Peptidyl-diphthamide biosynthesis in Lepisosteus oculatus

Class: Protein modification. Proteins placed by automatic annotation (unreviewed entries).

Member: diphthine--ammonia ligase (EC 6.3.1.14). Genes: ENSLOCG00000012210.1 (W5N314)
  diphthine-[translation elongation factor 2] + NH4(+) + ATP = diphthamide-[translation elongation factor 2] + AMP + diphosphate + H(+) [RHEA:19753]
Member: 2-(3-amino-3-carboxypropyl)histidine synthase (EC 2.5.1.108). Genes: ENSLOCG00000006434.1 (W5MHB8)
  L-histidyl-[translation elongation factor 2] + S-adenosyl-L-methionine = 2-[(3S)-amino-3-carboxypropyl]-L-histidyl-[translation elongation factor 2] + S-methyl-5'-thioadenosine + H(+) [RHEA:36783]
Member: diphthine methyl ester synthase (EC 2.1.1.314). Genes: ENSLOCG00000000186.1 (W5LVQ3)
  2-[(3S)-amino-3-carboxypropyl]-L-histidyl-[translation elongation factor 2] + 4 S-adenosyl-L-methionine = diphthine methyl ester-[translation elongation factor 2] + 4 S-adenosyl-L-homocysteine + 3 H(+) [RHEA:42652]
Other members. Genes: ENSLOCG00000002599.1 (W5M3U8)
